Pathway: Ubiquinone and other terpenoid-quinone biosynthesis - Ralstonia mannitolilytica
KEGG pathway rmn00130
Organism: Ralstonia mannitolilytica (Prokaryotes > Bacteria > Betaproteobacteria > Ralstonia)
Projected from a reference pathway through KEGG orthologs, so not all of it need apply to this organism.
Only part of this genome's gene assignments is listed here.
Class: Metabolism > Metabolism of cofactors and vitamins

Ubiquinone (UQ), also called coenzyme Q, and plastoquinone (PQ) are electron carriers in oxidative phosphorylation and photosynthesis, respectively. The quinoid nucleus of ubiquinone is derived from the shikimate pathway; 4-hydroxybenzoate is directly formed from chorismate in bacteria, while it can be formed from either chorismate or tyrosine in yeast. The following biosynthesis of terpenoid moiety involves reactions of prenylation, decarboxylation, and three hydroxylations alternating with three methylations. The order of these reactions are somewhat different between bacteria and yeast. Phylloquinone (vitamin K1), menaquinone (vitamin K2), and tocopherol (vitamin E) are fat-soluble vitamins. Phylloquinone is a compound present in all photosynthetic plants serving as a cofactor for photosystem I-mediated electron transport. Menaquinone is an obligatory component of the electron-transfer pathway in bacteria.

## Ubiquinone biosynthesis, prokaryotes, chorismate (+ polyprenyl-PP) => ubiquinol (module M00117, partly present)
(1) Chorismate <=> 4-Hydroxybenzoate. 4-Hydroxybenzoate + Pyruvate <=> Chorismate (R01302, EC 4.1.3.40). Catalysed by chorismate lyase: TK49_06500.
(2) 4-Hydroxybenzoate + all-trans-Polyprenyl diphosphate => 4-Hydroxy-3-polyprenylbenzoate. all-trans-Polyprenyl diphosphate + 4-Hydroxybenzoate <=> 4-Hydroxy-3-polyprenylbenzoate + Diphosphate (R05000, EC 2.5.1.39). Catalysed by 4-hydroxybenzoate polyprenyltransferase: TK49_16370.
(3) 4-Hydroxy-3-polyprenylbenzoate => 2-Polyprenylphenol. 2-Polyprenylphenol + CO2 <=> 4-Hydroxy-3-polyprenylbenzoate (R04985, EC 4.1.1.98). Catalysed by 4-hydroxy-3-polyprenylbenzoate decarboxylase: TK49_08220; flavin prenyltransferase: TK49_00170, TK49_20255.
(4) 2-Polyprenylphenol => 2-Polyprenyl-6-hydroxyphenol. Reaction R08768.
(5) 2-Polyprenyl-6-hydroxyphenol => 2-Polyprenyl-6-methoxyphenol. 2-Polyprenyl-6-hydroxyphenol + S-Adenosyl-L-methionine <=> 2-Polyprenyl-6-methoxyphenol + S-Adenosyl-L-homocysteine (R08769, EC 2.1.1.222). Catalysed by 2-polyprenyl-6-hydroxyphenyl methylase / 3-demethylubiquinone-9 3-methyltransferase: TK49_08760.
(6) 2-Polyprenyl-6-methoxyphenol => 2-Methoxy-6-all-trans-polyprenyl-1,4-benzoquinol. Reaction R12658.
(7) 2-Methoxy-6-all-trans-polyprenyl-1,4-benzoquinol => 5-Methoxy-2-methyl-3-(all-trans-polyprenyl)benzene-1,4-diol. S-Adenosyl-L-methionine + 2-Methoxy-6-all-trans-polyprenyl-1,4-benzoquinol <=> S-Adenosyl-L-homocysteine + 5-Methoxy-2-methyl-3-(all-trans-polyprenyl)benzene-1,4-diol (R09737, EC 2.1.1.201). Catalysed by demethylmenaquinone methyltransferase / 2-methoxy-6-polyprenyl-1,4-benzoquinol methylase: TK49_05360.
(8) 5-Methoxy-2-methyl-3-(all-trans-polyprenyl)benzene-1,4-diol => 3-Demethylubiquinol. 5-Methoxy-2-methyl-3-(all-trans-polyprenyl)benzene-1,4-diol + Reduced acceptor + Oxygen <=> 3-Demethylubiquinol + Acceptor + H2O (R12067, EC 1.14.99.60). Catalysed by 3-demethoxyubiquinol 3-hydroxylase: TK49_06130.
(9) 3-Demethylubiquinol => Ubiquinol. S-Adenosyl-L-methionine + 3-Demethylubiquinol <=> S-Adenosyl-L-homocysteine + Ubiquinol (R12657, EC 2.1.1.64). Catalysed by 2-polyprenyl-6-hydroxyphenyl methylase / 3-demethylubiquinone-9 3-methyltransferase: TK49_08760.

## Further reactions
Demethylmenaquinol => Menaquinol. Demethylmenaquinol + S-Adenosyl-L-methionine <=> Menaquinol + S-Adenosyl-L-homocysteine (R09736, EC 2.1.1.163). Catalysed by demethylmenaquinone methyltransferase / 2-methoxy-6-polyprenyl-1,4-benzoquinol methylase: TK49_05360.
Phylloquinone => Phylloquinol. Phylloquinone + NADH + H+ <=> Phylloquinol + NAD+ (R03816, EC 1.6.5.2). Catalysed by NAD(P)H dehydrogenase (quinone): TK49_19920; NAD(P)H dehydrogenase (quinone): TK49_12605, TK49_14445.
Links 2-Polyprenyl-3-methyl-6-methoxy-1,4-benzoquinone and 2-Polyprenyl-3-methyl-5-hydroxy-6-methoxy-1,4-benzoquinone. 2-Polyprenyl-3-methyl-6-methoxy-1,4-benzoquinone + Reduced acceptor + Oxygen <=> 2-Polyprenyl-3-methyl-5-hydroxy-6-methoxy-1,4-benzoquinone + Acceptor + H2O (R08775, EC 1.14.13.-). Catalysed by 3-demethoxyubiquinol 3-hydroxylase: TK49_06130.
Menaquinone => Menaquinol. Menaquinone + H+ + NADH <=> Menaquinol + NAD+ (R02964, EC 1.6.5.2). Catalysed by NAD(P)H dehydrogenase (quinone): TK49_19920; NAD(P)H dehydrogenase (quinone): TK49_12605, TK49_14445.
3-(4-Hydroxyphenyl)pyruvate => Homogentisate. 3-(4-Hydroxyphenyl)pyruvate + Oxygen <=> Homogentisate + CO2 (R02521, EC 1.13.11.27). Catalysed by 4-hydroxyphenylpyruvate dioxygenase: TK49_01465, TK49_16935.
4-Hydroxybenzoyl-CoA => 4-Hydroxybenzoate. 4-Hydroxybenzoyl-CoA + H2O <=> 4-Hydroxybenzoate + CoA (R01301, EC 3.1.2.23). Catalysed by 4-hydroxybenzoyl-CoA thioesterase: TK49_19430.
2-Polyprenyl-6-methoxy-1,4-benzoquinone + S-Adenosyl-L-methionine <=> 2-Polyprenyl-3-methyl-6-methoxy-1,4-benzoquinone + S-Adenosyl-L-homocysteine (R08774). Catalysed by demethylmenaquinone methyltransferase / 2-methoxy-6-polyprenyl-1,4-benzoquinol methylase: TK49_05360.
